Solute transport > carrier-mediated transport > APC superfamily > APC family > cationic amino acid transporter (CAT)
Oryza sativa Kitaake, MapMan bin assignment (PLAZA 5.0)

Identifier: 24.2.3.5.2
Parent bin: Solute transport > carrier-mediated transport > APC superfamily > APC family

Genes assigned to this bin (11):
OsKitaake10g110100 OsKitaake01g077400 OsKitaake12g043200 OsKitaake03g268000 OsKitaake12g217200 OsKitaake11g037100 OsKitaake03g275600 OsKitaake02g273200 OsKitaake04g212500 OsKitaake06g178400 OsKitaake12g209900
